Organism: Qipengyuania soli. Proteins placed by automatic annotation (unreviewed entries).

Member: glutathione gamma-glutamate hydrolase (EC 3.4.19.13); gamma-glutamyltransferase (EC 2.3.2.2). Genes: ggt (IRL76_13000, A0A7S8F410)
  glutathione + H2O = L-cysteinylglycine + L-glutamate [RHEA:28807]
  an S-substituted glutathione + H2O = an S-substituted L-cysteinylglycine + L-glutamate [RHEA:59468]
  an N-terminal (5-L-glutamyl)-[peptide] + an alpha-amino acid = 5-L-glutamyl amino acid + an N-terminal L-alpha-aminoacyl-[peptide] [RHEA:23904]

Pathway: glutathione metabolism (sulfur metabolism) in Qipengyuania soli.
